UDP-alpha-D-glucuronate biosynthesis in Anopheles sinensis

Class: Nucleotide-sugar biosynthesis. Proteins placed by automatic annotation (unreviewed entries).

Sub-pathway: UDP-alpha-D-glucuronate from UDP-alpha-D-glucose
Step 1 of 1: UDP-glucose 6-dehydrogenase (EC 1.1.1.22). Genes: ASIC019517 (A0A084WMM0)
  UDP-alpha-D-glucose + 2 NAD(+) + H2O = UDP-alpha-D-glucuronate + 2 NADH + 3 H(+) [RHEA:23596]
